A KEGG organism pathway
Organism: Rhinolophus ferrumequinum (greater horseshoe bat) (Eukaryotes > Animals > Mammals > Chiroptera)
Derived from the reference map by orthology, which does not show that the pathway is active here.

Interactions and regulation (reference wiring, genes placed by orthology)
* Key: -> activation, -| inhibition, => induced expression, =| repressed expression, --- binding, -+- dissociation, ..> indirect effect, -/- lost interaction, ... state change.
* 117015119 [MHC2] group (117015119 [MHC2], 117015356 [MHC2], 117016873 [MHC2], 117016880 [MHC2], 117016884 [MHC2], 117020172 [MHC2], 117020208 [MHC2], 117020364 [MHC2], 117020754 [MHC2], 117020887 [MHC2], 117020899 [MHC2]) -> 117017992 [TRBV]
* CD40LG -> CD40
* 117024085 [IGH] --- FCER1A/MS4A2/FCER1G

Genes
* TNF (117020338): tumor necrosis factor [K03156]
* CD40 (117015694): tumor necrosis factor receptor superfamily member 5 [K03160]
* CD40LG (117031705): CD40 ligand isoform X1 [K03161]
* 117017055: interleukin-3-like [K04736]
* IL5 (117017056): LOW QUALITY PROTEIN: interleukin-5 [K05428]
* IL4 (117017057): interleukin-4 [K05430]
* IL9 (117017084): interleukin-9 [K05432]
* IL13 (117016403): interleukin-13 [K05435]
* IL10 (117014904): interleukin-10 [K05443]
* 117015119: HLA class II histocompatibility antigen, DO alpha chain [K06752]
* 117015356: HLA class II histocompatibility antigen, DP beta 1 chain-like [K06752]
* 117016873: HLA class II histocompatibility antigen, DQ beta 1 chain-like [K06752]
* 117016880: HLA class II histocompatibility antigen, DQ beta 1 chain-like [K06752]
* 117016884: HLA class II histocompatibility antigen, DQ alpha 2 chain-like [K06752]
* 117020172: DLA class II histocompatibility antigen, DR-1 beta chain-like isoform X1 [K06752]
* 117020208: DLA class II histocompatibility antigen, DR-1 beta chain-like [K06752]
* 117020364: HLA class II histocompatibility antigen, DP alpha 1 chain [K06752]
* 117020754: HLA class II histocompatibility antigen, DR alpha chain [K06752]
* 117020887: HLA class II histocompatibility antigen, DO beta chain isoform X1 [K06752]
* 117020899: HLA class II histocompatibility antigen, DQ alpha 2 chain-like [K06752]
* 117024085: immunoglobulin heavy chain [K06856]
* FCER1G (117014334): high affinity immunoglobulin epsilon receptor subunit gamma [K07983]
* FCER1A (117014920): high affinity immunoglobulin epsilon receptor subunit alpha [K08089]
* MS4A2 (117029866): high affinity immunoglobulin epsilon receptor subunit beta [K08090]
* 117017992: T-cell receptor beta chain V region [K10785]
* EPX (117013404): eosinophil peroxidase [K10788; EC 1.11.1.7]
* 117013471: eotaxin-like [K16597]

This pathway is Asthma - Rhinolophus ferrumequinum (greater horseshoe bat).
KEGG pathway rfq05310
Class: Human Diseases > Immune disease
